A KEGG organism pathway
Organism: Rhizorhabdus dicambivorans (Prokaryotes > Bacteria > Alphaproteobacteria > Rhizorhabdus)
Derived from the reference map by orthology, which does not show that the pathway is active here.

## Reactions
- L-Selenocysteine => L-Alanine + Hydrogen selenide. L-Selenocysteine + Reduced acceptor <=> Hydrogen selenide + L-Alanine + Acceptor (R03599, EC 4.4.1.16). Catalysed by cysteine desulfurase / selenocysteine lyase: CMV14_02940.
- Selenate => Adenylyl selenate. ATP + Selenate <=> Diphosphate + Adenylyl selenate (R04929, EC 2.7.7.4). Catalysed by bifunctional enzyme CysN/CysC: CMV14_05865, CMV14_17175; sulfate adenylyltransferase subunit 2: CMV14_05870, CMV14_17180.
- L-Selenocystathionine => Selenohomocysteine. L-Selenocystathionine + H2O <=> Selenohomocysteine + Ammonia + Pyruvate (R04941, EC 4.4.1.13). Catalysed by cysteine-S-conjugate beta-lyase: metC (CMV14_22100).
- Selenohomocysteine => L-Selenomethionine. Selenohomocysteine + 5-Methyltetrahydropteroyltri-L-glutamate <=> L-Selenomethionine + Tetrahydropteroyltri-L-glutamate (R09365, EC 2.1.1.13). Catalysed by 5-methyltetrahydrofolate--homocysteine methyltransferase: metH (CMV14_23565), CMV14_23570.
- L-Selenomethionine => Methaneselenol. L-Selenomethionine + H2O <=> Methaneselenol + Ammonia + 2-Oxobutanoate (R04770, EC 4.4.1.11). Catalysed by methionine-gamma-lyase: CMV14_17460.
- L-Selenomethionine => Selenomethionyl-tRNA(Met). ATP + L-Selenomethionine + tRNA(Met) <=> AMP + Diphosphate + Selenomethionyl-tRNA(Met) (R04773, EC 6.1.1.10). Catalysed by methionyl-tRNA synthetase: CMV14_13350.
- Selenite => Hydrogen selenide. Hydrogen selenide + 3 NADP+ + 3 H2O <=> Selenite + 3 NADPH + 5 H+ (R03596, EC 1.8.1.9). Catalysed by thioredoxin reductase (NADPH): trxB (CMV14_06340).
- Methylselenic acid => Methaneselenol. 2 NADPH + 2 H+ + Methylselenic acid <=> 2 NADP+ + 2 H2O + Methaneselenol (R09372, EC 1.8.1.9). Catalysed by thioredoxin reductase (NADPH): trxB.

The pathway described above: Selenocompound metabolism - Rhizorhabdus dicambivorans
KEGG pathway rdi00450
Class: Metabolism > Metabolism of other amino acids
